Organism: Mycolicibacterium pulveris. Proteins placed by automatic annotation (unreviewed entries).

Sub-pathway: FAD from FMN
Step 1 of 1: FAD synthase (EC 2.7.7.2); riboflavin kinase (EC 2.7.1.26). Genes: ribF (MPUL_02110, A0A7I7UDN8)
  FMN + ATP + H(+) = FAD + diphosphate [RHEA:17237]
  riboflavin + ATP = FMN + ADP + H(+) [RHEA:14357]

Pathway: FAD biosynthesis (cofactor biosynthesis) in Mycolicibacterium pulveris.
